MapMan bin: Protein biosynthesis > translation elongation > eEF5 poly-P/G elongation factor activity > poly-P/G elongation factor (eEF5/eIF5A)
Species: Salvia bowleyana
Database: MapMan bin assignment (PLAZA 5.0)
Identifier: 17.5.3.1
Parent bin: Protein biosynthesis > translation elongation > eEF5 poly-P/G elongation factor activity

Genes assigned to this bin (2):
- SalBow1G2486
- SalBow8G4493
